Pathway: Pentose phosphate pathway - Pedobacter endophyticus
KEGG pathway pex00030
Organism: Pedobacter endophyticus (Prokaryotes > Bacteria > Bacteroidota > Pedobacter)
The steps and any description are KEGG's general ones. This genome's genes are matched to them by orthology.
Class: Metabolism > Carbohydrate metabolism

Pentose phosphate pathway (Pentose phosphate cycle) (module M00004, complete in this genome)
(1) beta-D-Glucose 6-phosphate => D-Glucono-1,5-lactone 6-phosphate. beta-D-Glucose 6-phosphate + NADP+ <=> D-Glucono-1,5-lactone 6-phosphate + NADPH + H+ (R02736, EC 1.1.1.363, 1.1.1.49). Catalysed by glucose-6-phosphate 1-dehydrogenase: zwf (IZT61_01390). Alternatively: beta-D-Glucose 6-phosphate + NAD+ <=> D-Glucono-1,5-lactone 6-phosphate + NADH + H+ (R10907, EC 1.1.1.363). Catalysed by glucose-6-phosphate 1-dehydrogenase: zwf.
(2) D-Glucono-1,5-lactone 6-phosphate => 6-Phospho-D-gluconate. D-Glucono-1,5-lactone 6-phosphate + H2O <=> 6-Phospho-D-gluconate (R02035, EC 3.1.1.31). Catalysed by 6-phosphogluconolactonase: pgl (IZT61_01385); 6-phosphogluconolactonase: IZT61_09730.
(3) 6-Phospho-D-gluconate => D-Ribulose 5-phosphate. 6-Phospho-D-gluconate + NADP+ <=> D-Ribulose 5-phosphate + CO2 + NADPH + H+ (R01528, EC 1.1.1.44). Catalysed by 6-phosphogluconate dehydrogenase: gndA (IZT61_01395). Alternatively: 6-Phospho-D-gluconate + NAD+ <=> D-Ribulose 5-phosphate + CO2 + NADH + H+ (R10221, EC 1.1.1.343). Catalysed by 6-phosphogluconate dehydrogenase: gndA.
(4) D-Ribulose 5-phosphate <=> D-Xylulose 5-phosphate (R01529, EC 5.1.3.1). Catalysed by ribulose-phosphate 3-epimerase: IZT61_00875.
(5) From the product of step 3: D-Ribulose 5-phosphate <=> D-Ribose 5-phosphate. D-Ribose 5-phosphate <=> D-Ribulose 5-phosphate (R01056, EC 5.3.1.6). Catalysed by ribose 5-phosphate isomerase A: rpiA (IZT61_08805); ribose 5-phosphate isomerase B: rpiB (IZT61_11235).
(6) D-Ribose 5-phosphate + D-Xylulose 5-phosphate <=> Sedoheptulose 7-phosphate + D-Glyceraldehyde 3-phosphate. Sedoheptulose 7-phosphate + D-Glyceraldehyde 3-phosphate <=> D-Ribose 5-phosphate + D-Xylulose 5-phosphate (R01641, EC 2.2.1.1). Catalysed by transketolase: IZT61_19585, IZT61_19590.
(7) Sedoheptulose 7-phosphate + D-Glyceraldehyde 3-phosphate <=> D-Erythrose 4-phosphate + D-Fructose 6-phosphate (R08575, EC 2.2.1.2). Catalysed by transaldolase: fsa (IZT61_01900).
(8) D-Erythrose 4-phosphate + D-Xylulose 5-phosphate <=> D-Fructose 6-phosphate + D-Glyceraldehyde 3-phosphate. D-Fructose 6-phosphate + D-Glyceraldehyde 3-phosphate <=> D-Erythrose 4-phosphate + D-Xylulose 5-phosphate (R01067, EC 2.2.1.1). Catalysed by transketolase: IZT61_19585, IZT61_19590.
(9) D-Fructose 6-phosphate <=> alpha-D-Glucose 6-phosphate. alpha-D-Glucose 6-phosphate <=> D-Fructose 6-phosphate (R13199, EC 5.3.1.9). Catalysed by glucose-6-phosphate isomerase: pgi (IZT61_10660).
(10) alpha-D-Glucose 6-phosphate <=> beta-D-Glucose 6-phosphate (R02739, EC 5.3.1.9). Catalysed by glucose-6-phosphate isomerase: pgi.

Formaldehyde assimilation, ribulose monophosphate pathway (module M00345, partly present)
(1) D-Ribulose 5-phosphate + Formaldehyde <=> D-arabino-Hex-3-ulose 6-phosphate. Reaction R05338. No gene is listed for this step.
(2) D-arabino-Hex-3-ulose 6-phosphate <=> D-Fructose 6-phosphate. Reaction R05339. No gene is listed for this step.
(3) D-Fructose 6-phosphate => D-Fructose 1,6-bisphosphate. ATP + D-Fructose 6-phosphate <=> ADP + D-Fructose 1,6-bisphosphate (R00756, EC 2.7.1.11). Catalysed by 6-phosphofructokinase 1: pfkA (IZT61_13405), pfkA (IZT61_07465).
(4) D-Fructose 1,6-bisphosphate <=> D-Glyceraldehyde 3-phosphate. D-Fructose 1,6-bisphosphate <=> Glycerone phosphate + D-Glyceraldehyde 3-phosphate (R01068, EC 4.1.2.13). Catalysed by fructose-bisphosphate aldolase, class II: fbaA (IZT61_20425).

Further reactions
2-Dehydro-3-deoxy-6-phospho-D-gluconate <=> D-Glyceraldehyde 3-phosphate + Pyruvate (R05605, EC 4.1.2.14). Catalysed by 2-dehydro-3-deoxyphosphogluconate aldolase / (4S)-4-hydroxy-2-oxoglutarate aldolase: IZT61_14195.
D-Ribose 5-phosphate <=> 5-Phospho-alpha-D-ribose 1-diphosphate. ATP + D-Ribose 5-phosphate <=> AMP + 5-Phospho-alpha-D-ribose 1-diphosphate (R01049, EC 2.7.6.1). Catalysed by ribose-phosphate pyrophosphokinase: IZT61_09825.
2-Dehydro-3-deoxy-D-gluconate => 2-Dehydro-3-deoxy-6-phospho-D-gluconate. ATP + 2-Dehydro-3-deoxy-D-gluconate <=> ADP + 2-Dehydro-3-deoxy-6-phospho-D-gluconate (R01541, EC 2.7.1.45). Catalysed by 2-dehydro-3-deoxygluconokinase: IZT61_14200.
D-Glyceraldehyde 3-phosphate => 3-Phospho-D-glycerate. D-Glyceraldehyde 3-phosphate + NADP+ + H2O <=> 3-Phospho-D-glycerate + NADPH + H+ (R01058, EC 1.2.1.9). Catalysed by glyceraldehyde-3-phosphate dehydrogenase (NADP+): IZT61_14185.
D-Fructose 1,6-bisphosphate => D-Fructose 6-phosphate. D-Fructose 1,6-bisphosphate + H2O <=> D-Fructose 6-phosphate + Orthophosphate (R00762, EC 3.1.3.11). Catalysed by fructose-1,6-bisphosphatase I: fbp (IZT61_04935).
alpha-D-Glucose 6-phosphate <=> beta-D-Fructose 6-phosphate (R02740, EC 5.3.1.9). Catalysed by glucose-6-phosphate isomerase: pgi.
D-Gluconic acid => 6-Phospho-D-gluconate. ATP + D-Gluconic acid <=> ADP + 6-Phospho-D-gluconate (R01737, EC 2.7.1.12). Catalysed by gluconokinase: IZT61_17385.
D-Glucono-1,5-lactone => D-Gluconic acid. D-Glucono-1,5-lactone + H2O <=> D-Gluconic acid (R01519, EC 3.1.1.17). Catalysed by gluconolactonase: IZT61_05990.
alpha-D-Ribose 1-phosphate <=> D-Ribose 5-phosphate (R01057, EC 5.4.2.2). Catalysed by phosphoglucomutase: IZT61_01535.
beta-D-Glucose <=> D-Glucono-1,5-lactone. beta-D-Glucose + NAD+ <=> D-Glucono-1,5-lactone + NADH + H+ (R01520, EC 1.1.1.47). Catalysed by glucose 1-dehydrogenase: IZT61_16205, IZT61_21450.
beta-D-Glucose <=> D-Glucono-1,5-lactone. beta-D-Glucose + NADP+ <=> D-Glucono-1,5-lactone + NADPH + H+ (R01521, EC 1.1.1.47). Catalysed by glucose 1-dehydrogenase: IZT61_16205, IZT61_21450.

Modules complete in this genome
Pentose phosphate pathway (Pentose phosphate cycle) (M00004)
PRPP biosynthesis, ribose-5P => PRPP (M00005)
Pentose phosphate pathway, oxidative phase, glucose-6P => ribulose-5P (M00006)
Pentose phosphate pathway, non-oxidative phase, fructose-6P => ribose-5P (M00007)
Galacturonate degradation, bacteria, galacturonate => pyruvate + glyceraldehyde-3P (M00631)
